MapMan bin: Cell wall organisation > cutin and suberin > cutin polyester biosynthesis > cutin synthase (DCR)
Species: Oryza sativa Kitaake
Database: MapMan bin assignment (PLAZA 5.0)
Identifier: 21.9.5.3
Parent bin: Cell wall organisation > cutin and suberin > cutin polyester biosynthesis

Genes assigned to this bin (1):
- OsKitaake08g251700
